Organism: Durio zibethinus
Source: MapMan bin assignment (PLAZA 5.0)

Genes assigned to this bin (2):
- Duzib106G0740
- Duzib150G0536

MapMan bin: Solute transport > carrier-mediated transport > APC superfamily > aromatic amino acid transporter (HAAAP)
Identifier: 24.2.3.8
Parent bin: Solute transport > carrier-mediated transport > APC superfamily
